A KEGG organism pathway
Organism: Lacinutrix venerupis (Prokaryotes > Bacteria > Bacteroidota > Lacinutrix)
The steps and any description are KEGG's general ones. This genome's genes are matched to them by orthology.

Reactions:
L-Aspartate => 4-Phospho-L-aspartate. ATP + L-Aspartate <=> ADP + 4-Phospho-L-aspartate (R00480, EC 2.7.2.4). Catalysed by aspartate kinase: BWR22_02325, BWR22_00155; bifunctional aspartokinase / homoserine dehydrogenase 1: BWR22_06670, BWR22_12600.
Sulfate => Adenylyl sulfate. ATP + Sulfate <=> Diphosphate + Adenylyl sulfate (R00529, EC 2.7.7.4). Catalysed by sulfate adenylyltransferase subunit 1: BWR22_12550; sulfate adenylyltransferase subunit 2: BWR22_12555.
Pyruvate + L-Aspartate 4-semialdehyde => (2S,4S)-4-Hydroxy-2,3,4,5-tetrahydrodipicolinate. L-Aspartate 4-semialdehyde + Pyruvate <=> (2S,4S)-4-Hydroxy-2,3,4,5-tetrahydrodipicolinate + H2O (R10147, EC 4.3.3.7). Catalysed by 4-hydroxy-tetrahydrodipicolinate synthase: BWR22_10095.
(2S,4S)-4-Hydroxy-2,3,4,5-tetrahydrodipicolinate => 2,3,4,5-Tetrahydrodipicolinate. 2,3,4,5-Tetrahydrodipicolinate + NAD+ + H2O <=> (2S,4S)-4-Hydroxy-2,3,4,5-tetrahydrodipicolinate + NADH + H+ (R04198, EC 1.17.1.8). Catalysed by 4-hydroxy-tetrahydrodipicolinate reductase: BWR22_10825.
(2S,4S)-4-Hydroxy-2,3,4,5-tetrahydrodipicolinate => 2,3,4,5-Tetrahydrodipicolinate. 2,3,4,5-Tetrahydrodipicolinate + NADP+ + H2O <=> (2S,4S)-4-Hydroxy-2,3,4,5-tetrahydrodipicolinate + NADPH + H+ (R04199, EC 1.17.1.8). Catalysed by 4-hydroxy-tetrahydrodipicolinate reductase: BWR22_10825.

Other genes on the map:
BWR22_01195: aspartate-semialdehyde dehydrogenase [K00133; EC 1.2.1.11]

Name of this pathway: Monobactam biosynthesis - Lacinutrix venerupis
KEGG pathway lvn00261
Class: Metabolism > Biosynthesis of other secondary metabolites
